Organism: Carica papaya
Source: MapMan bin assignment (PLAZA 5.0)

Decarboxylase (1):
Cpa.g.sc845.5

MapMan bin: Lipid metabolism > glycerolipid biosynthesis > phosphatidylethanolamine > extramitochondrial phosphatidylserine decarboxylation pathway
Identifier: 5.2.4.2
Parent bin: Lipid metabolism > glycerolipid biosynthesis > phosphatidylethanolamine
Child terms with annotated genes: Lipid metabolism > glycerolipid biosynthesis > phosphatidylethanolamine > extramitochondrial phosphatidylserine decarboxylation pathway > phosphatidylserine decarboxylase (1)
